Amino acid metabolism > biosynthesis > glutamate family > glutamate-derived amino acids > proline
Digitaria exilis, MapMan bin assignment (PLAZA 5.0)

Identifier: 4.1.1.1.4
Parent bin: Amino acid metabolism > biosynthesis > glutamate family > glutamate-derived amino acids
Child terms with annotated genes: Amino acid metabolism > biosynthesis > glutamate family > glutamate-derived amino acids > proline > main pathway (6); Amino acid metabolism > biosynthesis > glutamate family > glutamate-derived amino acids > proline > alternative pathway (2)

Amino acid metabolism > biosynthesis > glutamate family > glutamate-derived amino acids > proline > main pathway (6):
- Dexi3A01G0022040
- Dexi3B01G0022740
- Dexi5A01G0032480
- Dexi5A01G0038650
- Dexi5B01G0032650
- Dexi5B01G0038420

Amino acid metabolism > biosynthesis > glutamate family > glutamate-derived amino acids > proline > alternative pathway (2):
Dexi9A01G0015390 Dexi9B01G0013120
